Organism: Megasphaera micronuciformis F0359. Proteins placed by automatic annotation (unreviewed entries).

Member: phosphatidylglycerol--prolipoprotein diacylglyceryl transferase (EC 2.5.1.145). Genes: lgt (HMPREF9429_01537, E2ZDN2)
  L-cysteinyl-[prolipoprotein] + a 1,2-diacyl-sn-glycero-3-phospho-(1'-sn-glycerol) = an S-1,2-diacyl-sn-glyceryl-L-cysteinyl-[prolipoprotein] + sn-glycerol 1-phosphate + H(+) [RHEA:56712]

Pathway: lipoprotein biosynthesis (diacylglyceryl transfer) (protein modification) in Megasphaera micronuciformis F0359.
